Organism: Drosophila melanogaster

Inferred computationally, by protein orthology, from the curated human pathway; names of forms and residue numbers follow that pathway's proteins.

Steps (the source gives no order):

1. 5-PP-IP4 transports from the nucleus to the cytosol
Reaction: 5-PP-IP4 [nucleoplasm] → 5-PP-IP4 [cytosol]
Catalyst: Nuclear Pore Complex (NPC) [nuclear envelope], narrow pore channel activity
Where:
  5-PP-IP4 = 5-diphospho-1D-myo-inositol 1,3,4,6-tetrakisphosphate(11-)
  Nuclear Pore Complex (NPC) = complex of 48 RAE1, 8 Nup358, 32 Nup93 complex, 32 Nup62 Complex, 32 mbo, 32 NDC1, 16 NUP188, 32 Nup107-160 complex, 16 NUPL2 (CG18787), 8 NUP153, 32 NUP50, 16 Nup44A, 8 Aladin(1-546), 16 Gp210, 8 Nup98-96(1-863), 8 NUP214, 16 Mgtor, 16 Nup214
  Nup93 complex = complex of Nup154, Nup93-2, NUP205, NUP35
  Nup62 Complex = complex of NUP58-1, NUP54, NUP62
  Nup107-160 complex = complex of Nup75, NUP43, NUP133, NUP160, Nup44A, Nup98-96(1-880), SEC13, NUP107, NUP37
References, PMID: 11502751, 10827188
Follows, from another pathway: I(1,3,4,5,6)P5 is phosphorylated to 5-PP-IP4 by IP6K1/2 in the nucleus
Leads on, in another pathway, to: PP-IP4 is dephosphorylated to I(1,3,4,5,6)P5 by NUDT4 in the cytosol; 1-PP-IP4 is phosphorylated to 1,5-(PP)2-IP3 by IP6K1/3 in the cytosol

2. (PP)2-IP4 transports from the nucleus to the cytosol
Reaction: (PP)2-IP4 [nucleoplasm] → (PP)2-IP4 [cytosol]
Catalyst: Nuclear Pore Complex (NPC) [nuclear envelope], narrow pore channel activity
Where:
  (PP)2-IP4 = any of 1,5-(PP)2-IP4, 3,5-(PP)2-IP4
  1,5-(PP)2-IP4 = 1,5-bis(diphospho)-1D-myo-inositol 2,3,4,6-tetrakisphosphate(13-)
  3,5-(PP)2-IP4 = 3,5-bis(diphospho)-1D-myo-inositol 1,2,4,6-tetrakisphosphate(13-)
References, PMID: 12121577
Follows, from another pathway: 1-PP-IP5 is phosphorylated to 1,5-(PP)2-IP4 by IP6K1/2 in the nucleus
Leads on, in another pathway, to: (PP)2-IP4 is dephosphorylated to 5-PP-IP5 by NUDT(1) in the cytosol; (PP)2-IP4 is dephosphorylated to 1/3-PP-IP5 by NUDT(1) in the cytosol

3. I(1,3,4,5,6)P5 transports from the nucleus to the cytosol
Reaction: I(1,3,4,5,6)P5 [nucleoplasm] → I(1,3,4,5,6)P5 [cytosol]
Catalyst: Nuclear Pore Complex (NPC) [nuclear envelope], narrow pore channel activity
Where:
  I(1,3,4,5,6)P5 = myo-inositol 1,3,4,5,6-pentakisphosphate(10-)
References, PMID: 12027805, 11909533, 17705785
Follows, from another pathway: I(1,3,4,5)P4 is phosphorylated to I(1,3,4,5,6)P5 by IPMK in the nucleus; I(1,3,4,6)P4 is phosphorylated to I(1,3,4,5,6)P5 by IPMK in the nucleus; I(1,4,5,6)P4 is phosphorylated to I(1,3,4,5,6)P5 by IPMK in the nucleus
Leads on, in another pathway, to: I(1,3,4,5,6)P5 is phosphorylated to 5-PP-IP4 by IP6K1/3 in the cytosol

4. 5-PP-IP5 transports from the nucleus to the cytosol
Reaction: 5-PP-IP5 [nucleoplasm] → 5-PP-IP5 [cytosol]
Catalyst: Nuclear Pore Complex (NPC) [nuclear envelope], narrow pore channel activity
Where:
  5-PP-IP5 = 5-diphospho-1D-myo-inositol pentakisphosphate(13-)
References, PMID: 17690096
Follows, from another pathway: IP6 is phosphorylated to 5-PP-IP5 by IP6K1/2 in the nucleus
Leads on, in another pathway, to: 5-PP-IP5 is phosphorylated to 5-PPP-IP5 by IP6K1/3 in the cytosol; 5-PP-IP5 is dephosphorylated to IP6 by NUDT(1) in the cytosol; 5-PP-IP5 is phosphorylated to 1,5-(PP)2-IP4 by PPIP5K1/2 in the cytosol

Participating genes (28): Aladin, CG18787, Gp210, Mgtor, Ndc1, Nup107, Nup133, Nup153, Nup154, Nup160, Nup188, Nup205, Nup214, Nup35, Nup358, Nup37, Nup43, Nup44A, Nup50, Nup54, Nup58, Nup62, Nup75, Nup93-2, Nup98-96, Rae1, Sec13, mbo

These steps make up the pathway: IPs transport between nucleus and cytosol
Reactome R-DME-1855170; GO: myo-inositol phosphate transport (GO:0033271)

Parent pathway: Inositol phosphate metabolism

References, PMID: 12027805, 12121577, 11502751, 10827188, 11909533, 17690096, 17705785